Organism: Zoysia japonica ssp. nagirizaki
Source: MapMan bin assignment (PLAZA 5.0)

Co-repressor (1):
Zjn_sc00005.1.g08990.1.am.mkhc

Co-repressor (3):
Zjn_sc00040.1.g00080.1.sm.mk, Zjn_sc00047.1.g00770.1.am.mk, Zjn_sc00008.1.g07710.1.sm.mkhc

Co-repressor (7):
Zjn_sc00010.1.g01820.1.sm.mkhc, Zjn_sc00044.1.g01150.1.am.mkhc, Zjn_sc00002.1.g10340.1.sm.mkhc, Zjn_sc00012.1.g01910.1.cf.mkhc, Zjn_sc00001.1.g04430.1.sm.mk, Zjn_sc00027.1.g02060.1.sm.mkhc, Zjn_sc00103.1.g00720.1.sm.mkhc

Repressor (7):
Zjn_sc00012.1.g01880.1.sm.mk, Zjn_sc00026.1.g01230.1.am.mk, Zjn_sc00027.1.g02020.1.sm.mkhc, Zjn_sc00029.1.g01970.1.am.mkhc, Zjn_sc00043.1.g03850.1.am.mk, Zjn_sc00043.1.g04740.1.am.mk, Zjn_sc00147.1.g00030.1.am.mkhc

Repressor (1):
Zjn_sc00093.1.g00440.1.am.mk

LEUNIG-SEUSS repressor complex (4):
Zjn_sc00007.1.g01170.1.sm.mkhc, Zjn_sc00028.1.g00930.1.cf-es.mkhc, Zjn_sc00037.1.g00580.1.am.mkhc, Zjn_sc00141.1.g00540.1.sm.mkhc

MapMan bin: RNA biosynthesis > transcriptional regulation > transcriptional repression
Identifier: 15.5.51
Parent bin: RNA biosynthesis > transcriptional regulation
Child terms with annotated genes: RNA biosynthesis > transcriptional regulation > transcriptional repression > transcriptional co-repressor (TPL/TPR) (1); RNA biosynthesis > transcriptional regulation > transcriptional repression > transcriptional co-repressor (ECAP) (3); RNA biosynthesis > transcriptional regulation > transcriptional repression > transcriptional co-repressor (AFP/NINJA) (7); RNA biosynthesis > transcriptional regulation > transcriptional repression > transcriptional repressor (TIE/SPL) (7); RNA biosynthesis > transcriptional regulation > transcriptional repression > transcriptional repressor (NF-X1) (1); RNA biosynthesis > transcriptional regulation > transcriptional repression > LEUNIG-SEUSS repressor complex (4)
